One subsystem of 1816684.3 (emmamglass/ProbioticsAndWomensHealth), a genome-scale metabolic model of Corynebacterium pacaense: 20 reactions and 29 genes.
The model file names no subsystems; reactions are grouped by the subsystem or pathway that their identifiers have in BiGG, VMH, KEGG or MetaCyc, so a group may be only a fragment of its pathway.
Identifiers like dca:Desca_1674 are KEGG genes, often of other species, which seem to stand in for this genome's matching genes.

1. 2-Oxosuccinamate amidohydrolase, EC 3.5.1.-, 3.5.1.3
   2-Oxosuccinamate + H2O <-> Oxaloacetate + NH3  (cytosol)
   Genes: dca:Desca_1674 or hgn:E6W36_08880

2. 2-Oxoglutaramate amidohydrolase, EC 3.5.1.-, 3.5.1.111, 3.5.1.3
   2-Oxoglutaramate + H2O <-> NH3 + 2-Oxoglutarate  (cytosol)
   Genes: dca:Desca_1674 or hgn:E6W36_08880

3. GOGAT, EC 1.4.1.13
   NADP + 2 L-Glutamate <-> NADPH + 2-Oxoglutarate + L-Glutamine + H+  (cytosol)
   Genes: ccn:H924_00865 or tpie:A7C91_02310 or ccn:H924_00860

4. Glutamate Dehydrogenase 2, EC 1.4.1.3, 1.4.1.4
   H2O + NADP + L-Glutamate <-> NADPH + NH3 + 2-Oxoglutarate + H+  (cytosol)
   Genes: ccn:H924_00865 or tpie:A7C91_02310 or ccn:H924_00860 or ccn:H924_08750

5. Gaba Transaminase, EC 2.6.1.19
   2-Oxoglutarate + GABA <-> L-Glutamate + 4-Oxobutanoate  (cytosol)
   Genes: cgy:CGLY_01585

6. (S)-1-Pyrroline-5-Carboxylate:Nadp+ Oxidoreductase, EC 1.5.1.12
   1-Pyrroline-5-carboxylate + 2 H2O + NADP <-> NADPH + L-Glutamate + H+  (cytosol)
   Genes: cdx:CDES_00675 or cgy:CGLY_14735

7. 1-Pyrroline-5-Carboxylate Dehydrogenase, EC 1.5.1.12
   2 H2O + NAD + 1-Pyrroline-5-carboxylate <-> NADH + L-Glutamate + H+  (cytosol)
   Genes: cdx:CDES_00675 or cgy:CGLY_14735

8. ALT, EC 2.6.1.2
   2-Oxoglutarate + L-Alanine <-> Pyruvate + L-Glutamate  (cytosol)
   Genes: cdx:CDES_12775

9. Glutamate-Ammonia Ligase, EC 6.3.1.2
   ATP + NH3 + L-Glutamate -> ADP + Phosphate + L-Glutamine + H+  (cytosol)
   Genes: ccn:H924_09390 or cef:CE2104

10. GLUN, EC 3.5.1.2, 3.5.1.38, 6.3.5.4
   H2O + L-Glutamine -> NH3 + L-Glutamate  (cytosol)
   Genes: cmd:B841_09335 or cceu:CBR64_08350 or cdx:CDES_08040 or ccn:H924_07615 or haxi:HAALTHF_04080n

11. Glucosamine--Fructose-6-Phosphate Aminotransferase (Isomerizing), EC 2.6.1.16
   L-Glutamine + D-fructose-6-phosphate <-> L-Glutamate + D-Glucosamine phosphate  (cytosol)
   Genes: cdx:CDES_10275

12. AS, EC 6.3.5.4
   H2O + ATP + L-Aspartate + L-Glutamine -> L-Asparagine + PPi + AMP + L-Glutamate + 2 H+  (cytosol)
   Genes: cdx:CDES_09965

13. ASNN, EC 3.5.1.1, 3.5.1.38
   H2O + L-Asparagine -> NH3 + L-Aspartate  (cytosol)
   Genes: cef:CE2039

14. L-Aspartate 4-Carboxy-Lyase (L-Alanine-Forming), EC 4.1.1.12
   L-Aspartate + H+ -> CO2 + L-Alanine  (cytosol)
   Genes: aaq:AOC05_08165

15. ARGSS, EC 6.3.4.5
   ATP + L-Aspartate + Citrulline -> PPi + AMP + 2 H+ + L-Argininosuccinate  (cytosol)
   Genes: cef:CE1532

16. 2-(Nomega-L-arginino)succinate arginine-lyase (fumarate-forming), EC 4.3.2.1
   L-Argininosuccinate <-> L-Arginine + Fumarate  (cytosol)
   Genes: cgt:cgR_1464

17. L-Aspartate ammonia-lyase, EC 3.5.1.38, 4.3.1.1
   L-Aspartate <-> NH3 + Fumarate  (cytosol)
   Genes: cef:CE1633

18. L-ASPARTATE-OXIDASE-RXN, EC 1.4.3.16, 1.4.3.2
   H2O + O2 + L-Aspartate -> NH3 + H2O2 + Oxaloacetate  (cytosol)
   Genes: ldn:H9L06_09120

19. Succinate-Semialdehyde Dehydrogenase (Nad(P)+), EC 1.2.1.16, 1.2.1.79
   NADP + 4-Oxobutanoate + H2O <-> NADPH + Succinate + 2 H+  (cytosol)
   Genes: cmd:B841_00445 or cdx:CDES_04295 or cfc:CFLV_10890 or cfc:CFLV_03315

20. Succinate-semialdehyde dehydrogenase, EC 1.2.1.16, 1.2.1.24
   H2O + NAD + 4-Oxobutanoate <-> NADH + Succinate + 2 H+  (cytosol)
   Genes: cmd:B841_00445 or cdx:CDES_04295 or cfc:CFLV_10890 or cfc:CFLV_03315

Subsystem: Alanine, aspartate and glutamate metabolism